Cell cycle organisation > DNA replication > maturation > ribonuclease H2 complex
Oryza brachyantha, MapMan bin assignment (PLAZA 5.0)

Identifier: 13.2.4.1
Parent bin: Cell cycle organisation > DNA replication > maturation
Child terms with annotated genes: Cell cycle organisation > DNA replication > maturation > ribonuclease H2 complex > subunit A (1); Cell cycle organisation > DNA replication > maturation > ribonuclease H2 complex > subunit B (1); Cell cycle organisation > DNA replication > maturation > ribonuclease H2 complex > subunit C (1)

Cell cycle organisation > DNA replication > maturation > ribonuclease H2 complex > subunit A (1):
OB11G12800

Cell cycle organisation > DNA replication > maturation > ribonuclease H2 complex > subunit B (1):
OB04G23360

Cell cycle organisation > DNA replication > maturation > ribonuclease H2 complex > subunit C (1):
- LOC102700958 (ribonuclease H2 subunit C)
